A KEGG organism pathway
Organism: Candidatus Nitrososphaera evergladensis (Prokaryotes > Archaea > Nitrososphaerota > Nitrososphaera)
Projected from a reference pathway through KEGG orthologs, so not all of it need apply to this organism.

[Genes]
- NTE_02732: UDP-N-acetylmuramyl pentapeptide phosphotransferase/UDP-N-acetylglucosamine-1-phosphate transferase [K02851; EC 2.7.8.33, 2.7.8.35]

The pathway described above: Exopolysaccharide biosynthesis - Candidatus Nitrososphaera evergladensis
KEGG pathway nev00543
Class: Metabolism > Glycan biosynthesis and metabolism
